A KEGG organism pathway
Organism: Stieleria neptunia (Prokaryotes > Bacteria > Planctomycetota > Stieleria)
Projected from a reference pathway through KEGG orthologs, so not all of it need apply to this organism.

Reaction sequence 1 (genes listed for only part of it):
1) Pyruvate => (R)-2-Methylmalate. Reaction R07399. No gene is listed for this step.
2) (R)-2-Methylmalate <=> 2-Methylmaleate. (R)-2-Methylmalate <=> 2-Methylmaleate + H2O (R03896, EC 4.2.1.35). Catalysed by 3-isopropylmalate/(R)-2-methylmalate dehydratase large subunit: leuC (Enr13x_36360); 3-isopropylmalate/(R)-2-methylmalate dehydratase small subunit: leuD1 (Enr13x_36370).
3) 2-Methylmaleate <=> D-erythro-3-Methylmalate. 2-Methylmaleate + H2O <=> D-erythro-3-Methylmalate (R03898, EC 4.2.1.35). Catalysed by 3-isopropylmalate/(R)-2-methylmalate dehydratase large subunit: leuC; 3-isopropylmalate/(R)-2-methylmalate dehydratase small subunit: leuD1.
4) D-erythro-3-Methylmalate <=> 2-Oxobutanoate. 2-Oxobutanoate + CO2 + NADH + H+ <=> D-erythro-3-Methylmalate + NAD+ (R00994, EC 1.1.1.85). Catalysed by 3-isopropylmalate dehydrogenase: leuB (Enr13x_30260), hicd (Enr13x_47610).

Further reactions:
  Pyruvate => (S)-2-Acetolactate. (S)-2-Acetolactate + CO2 <=> 2 Pyruvate (R00226, EC 2.2.1.6). Catalysed by acetolactate synthase I/II/III large subunit: ilvG (Enr13x_10500); acetolactate synthase I/III small subunit: ilvH (Enr13x_63310).
  Itaconate <=> Itaconyl-CoA. ATP + Itaconate + CoA <=> ADP + Orthophosphate + Itaconyl-CoA (R02404, EC 6.2.1.5). Catalysed by succinyl-CoA synthetase alpha subunit: sucD_2 (Enr13x_59140); succinyl-CoA synthetase beta subunit: sucC (Enr13x_59130).

This pathway is C5-Branched dibasic acid metabolism - Stieleria neptunia.
KEGG pathway snep00660
Class: Metabolism > Carbohydrate metabolism
